Pathway: Viral carcinogenesis - Miniopterus natalensis (Natal long-fingered bat)
KEGG pathway mna05203
Organism: Miniopterus natalensis (Natal long-fingered bat) (Eukaryotes > Animals > Mammals > Chiroptera)
Genes are placed on KEGG's reference pathway by orthology. The organism may not use every step.
Class: Human Diseases > Cancer: overview

There is a strong association between viruses and the development of human malignancies. We now know that at least six human viruses, Epstein-Barr virus (EBV), hepatitis B virus (HBV), hepatitis C virus (HCV), human papilloma virus (HPV), human T-cell lymphotropic virus (HTLV-1) and Kaposi's associated sarcoma virus (KSHV) contribute to 10-15% of the cancers worldwide. Via expression of many potent oncoproteins, these tumor viruses promote an aberrant cell-proliferation via modulating cellular cell-signaling pathways and escape from cellular defense system such as blocking apoptosis. Human tumor virus oncoproteins can also disrupt pathways that are necessary for the maintenance of the integrity of host cellular genome. Viruses that encode such activities can contribute to initiation as well as progression of human cancers.

## Interactions and regulation (reference wiring, genes placed by orthology)
MDM2 inhibits TP53/107538830 [TP53].
CREBBP/EP300 inhibits TP53/107538830 [TP53].
PSMC1 inhibits RB1.

## Genes
SRC (107542143): proto-oncogene tyrosine-protein kinase Src [K05704; EC 2.7.10.2]
HRAS (107542351): GTPase HRas isoform X1 [K02833]
KRAS (107525258): GTPase KRas [K07827]
NRAS (107545303): GTPase NRas [K07828]
MAPK3 (107541504): LOW QUALITY PROTEIN: mitogen-activated protein kinase 3 [K04371; EC 2.7.11.24]
MAPK1 (107530451): mitogen-activated protein kinase 1 [K04371; EC 2.7.11.24]
CREB1 (107524712): cyclic AMP-responsive element-binding protein 1 isoform X1 [K05870]
ATF2 (107532468): cyclic AMP-dependent transcription factor ATF-2 isoform X1 [K04450]
ATF4 (107531265): cyclic AMP-dependent transcription factor ATF-4 [K04374]
CREB3L3 (107525737): cyclic AMP-responsive element-binding protein 3-like protein 3 isoform X1 [K09048]
CREB3L4 (107543873): cyclic AMP-responsive element-binding protein 3-like protein 4 [K09048]
CREB3L1 (107530327): cyclic AMP-responsive element-binding protein 3-like protein 1 [K09048]
CREB3L2 (107544136): cyclic AMP-responsive element-binding protein 3-like protein 2 isoform X1 [K09048]
CREB3 (107544933): cyclic AMP-responsive element-binding protein 3 [K09048]
CREB5 (107544390): cyclic AMP-responsive element-binding protein 5 isoform X1 [K09047]
ATF6B (107539006): cyclic AMP-dependent transcription factor ATF-6 beta isoform X1 [K09049]
DDB1 (107527694): DNA damage-binding protein 1 isoform X1 [K10610]
YWHAB (107530918): 14-3-3 protein beta/alpha [K16197]
YWHAQ (107526642): 14-3-3 protein theta [K16197]
YWHAZ (107526139): 14-3-3 protein zeta/delta [K16197]
YWHAE (107535607): 14-3-3 protein epsilon [K06630]
YWHAG (107526525): 14-3-3 protein gamma [K16198]
YWHAH (107526222): 14-3-3 protein eta [K16198]
JAK1 (107533604): tyrosine-protein kinase JAK1 [K11217; EC 2.7.10.2]
STAT3 (107528938): signal transducer and activator of transcription 3 isoform X1 [K04692]
STAT5A (107528939): signal transducer and activator of transcription 5A isoform X1 [K11223]
107528845: signal transducer and activator of transcription 5B-like [K11224]
CASP3 (107535740): caspase-3 [K02187; EC 3.4.22.56]
HPN (107543422): serine protease hepsin [K08665; EC 3.4.21.106]
PIK3CB (107532628): phosphatidylinositol 4,5-bisphosphate 3-kinase catalytic subunit beta isoform isoform X1 [K00922; EC 2.7.1.153]
PIK3CD (107538463): phosphatidylinositol 4,5-bisphosphate 3-kinase catalytic subunit delta isoform [K00922; EC 2.7.1.153]
PIK3CA (107541106): phosphatidylinositol 4,5-bisphosphate 3-kinase catalytic subunit alpha isoform [K00922; EC 2.7.1.153]
PIK3R3 (107526728): phosphatidylinositol 3-kinase regulatory subunit gamma [K02649]
PIK3R1 (107529317): phosphatidylinositol 3-kinase regulatory subunit alpha isoform X1 [K02649]
PIK3R2 (107535325): phosphatidylinositol 3-kinase regulatory subunit beta [K02649]
RELA (107533544): transcription factor p65 [K04735]
REL (107537920): proto-oncogene c-Rel isoform X1 [K09254]
NFKB2 (107542628): nuclear factor NF-kappa-B p100 subunit isoform X1 [K04469]
NFKB1 (107545508): nuclear factor NF-kappa-B p105 subunit isoform X1 [K02580]
107538830: LOW QUALITY PROTEIN: cellular tumor antigen p53-like [K04451]
TP53 (107544572): cellular tumor antigen p53 [K04451]
CCNE1 (107535865): G1/S-specific cyclin-E1 isoform X1 [K06626]
CCNE2 (107534117): G1/S-specific cyclin-E2 [K06626]
CDK2 (107538223): cyclin-dependent kinase 2 isoform X1 [K02206; EC 2.7.11.22]
EGR2 (107543279): E3 SUMO-protein ligase EGR2 isoform X1 [K12496]
EGR3 (107536093): early growth response protein 3 isoform X1 [K12497]
VDAC3 (107523910): voltage-dependent anion-selective channel protein 3 isoform X1 [K15041]
LTBR (107543972): LOW QUALITY PROTEIN: tumor necrosis factor receptor superfamily member 3 [K03159]
SP100 (107530770): nuclear autoantigen Sp-100 [K15413]
HNRNPK (107544978): heterogeneous nuclear ribonucleoprotein K isoform X1 [K12886]
CDKN1A (107545578): cyclin-dependent kinase inhibitor 1 [K06625]
DDX3X (107524962): ATP-dependent RNA helicase DDX3X [K11594; EC 5.6.2.7]
107533024: ATP-dependent RNA helicase DDX3X-like isoform X1 [K11594; EC 5.6.2.7]
EIF2AK2 (107541819): interferon-induced, double-stranded RNA-activated protein kinase isoform X1 [K16195; EC 2.7.11.1]
PRKACA (107544336): cAMP-dependent protein kinase catalytic subunit alpha [K04345; EC 2.7.11.11]
PRKACB (107543188): cAMP-dependent protein kinase catalytic subunit beta isoform X1 [K04345; EC 2.7.11.11]
107542832: histone H2B type 1 [K11252]
107542833: histone H2B type 1 [K11252]
107542834: histone H2B type 1-K [K11252]
107542835: histone H2B type 1-K [K11252]
107542836: histone H2B type 1 [K11252]
107542837: histone H2B type 1 [K11252]
107539107: histone H2B type 2-E [K11252]
107538244: histone H2B subacrosomal variant-like [K11252]
107545389: histone H2B type 2-E [K11252]
107545391: histone H2B type 2-E [K11252]
107545393: histone H2B type 2-F [K11252]
107537073: histone H2B.3-like [K11252]
107537075: histone H2B-like [K11252]
107537077: histone H2B.3-like [K11252]
H2BK1 (107524928): late histone H2B.L4-like [K11252]
107539673: histone H2B type 1 [K11252]
107539705: histone H2B type 1 [K11252]
107539706: histone H2B type 1-M [K11252]
107539707: histone H2B type 1 [K11252]
107539708: histone H2B type 1 [K11252]
107539709: histone H2B type 1 [K11252]
107539710: histone H2B type 1 [K11252]
107539711: histone H2B type 1 [K11252]
107539712: histone H2B type 1 [K11252]
107539724: histone H2B type 1-A-like [K11252]
107539725: histone H2B type 1 isoform X1 [K11252]
107542838: histone H4 [K11254]
H4C9 (107542839): histone H4 [K11254]
107545384: uncharacterized protein LOC107545384 [K11254]
107539714: histone H4 [K11254]
107539715: histone H4 [K11254]
107539716: histone H4 [K11254]
BAX (107531901): apoptosis regulator BAX isoform X1 [K02159]
GRB2 (107536618): growth factor receptor-bound protein 2 isoform X1 [K04364]
TRADD (107537536): tumor necrosis factor receptor type 1-associated DEATH domain protein [K03171]
CDK1 (107543348): cyclin-dependent kinase 1 [K02087; EC 2.7.11.22, 2.7.11.23]
TBPL1 (107530996): TATA box-binding protein-like protein 1 [K03120]
TBP (107537027): TATA-box-binding protein [K03120]
TBPL2 (107525977): TATA box-binding protein-like protein 2 [K03120]
USP7 (107526815): ubiquitin carboxyl-terminal hydrolase 7 isoform X1 [K11838; EC 3.4.19.12]
MDM2 (107526860): E3 ubiquitin-protein ligase Mdm2 isoform X1 [K06643; EC 2.3.2.27]
RBPJL (107530914): recombining binding protein suppressor of hairless-like protein [K06053]
RBPJ (107541226): recombining binding protein suppressor of hairless isoform X1 [K06053]
SNW1 (107542737): SNW domain-containing protein 1 [K06063]
GTF2H1 (107542194): general transcription factor IIH subunit 1 [K03141]
GTF2H2 (107537796): general transcription factor IIH subunit 2 [K03142]
GTF2H3 (107529689): general transcription factor IIH subunit 3 [K03143]
GTF2H4 (107538527): general transcription factor IIH subunit 4 [K03144]
GTF2E1 (107527342): general transcription factor IIE subunit 1 [K03136]
GTF2E2 (107534097): transcription initiation factor IIE subunit beta isoform X1 [K03137]
SND1 (107537337): staphylococcal nuclease domain-containing protein 1 [K15979]
CREBBP (107535781): CREB-binding protein isoform X1 [K04498; EC 2.3.1.48]
EP300 (107531280): histone acetyltransferase p300 [K04498; EC 2.3.1.48]
GTF2B (107535767): transcription initiation factor IIB isoform X1 [K03124]
CCND1 (107537434): G1/S-specific cyclin-D1 [K04503]
CCND2 (107538904): G1/S-specific cyclin-D2 isoform X1 [K10151]
CCND3 (107536896): G1/S-specific cyclin-D3 isoform X1 [K10152]
CDK6 (107541691): cyclin-dependent kinase 6 [K02091; EC 2.7.11.22]
CCNA1 (107525165): cyclin-A1 [K06627]
CCNA2 (107528451): cyclin-A2 [K06627]
SKP2 (107546230): S-phase kinase-associated protein 2 [K03875]
MRPS18B (107538534): 28S ribosomal protein S18b, mitochondrial isoform X1 [K16174]
TRAF1 (107537677): TNF receptor-associated factor 1 [K03172]
TRAF2 (107536208): TNF receptor-associated factor 2 [K03173; EC 2.3.2.27]
TRAF3 (107538601): TNF receptor-associated factor 3 [K03174]
TRAF5 (107538857): TNF receptor-associated factor 5 [K09849]
JAK3 (107535380): tyrosine-protein kinase JAK3 [K11218; EC 2.7.10.2]
LYN (107533160): tyrosine-protein kinase Lyn isoform X1 [K05854; EC 2.7.10.2]
SYK (107529171): tyrosine-protein kinase SYK isoform X1 [K05855; EC 2.7.10.2]
ATP6V0D2 (107526501): V-type proton ATPase subunit d 2 [K02146]
ATP6V0D1 (107542898): V-type proton ATPase subunit d 1 [K02146]
UBE3A (107527883): ubiquitin-protein ligase E3A [K10587; EC 2.3.2.26]
DLG1 (107527282): disks large homolog 1 isoform X1 [K12076]
SCRIB (107544221): protein scribble homolog isoform X1 [K16175]
PXN (107528505): paxillin isoform X1 [K05760]
BAK1 (107541604): bcl-2 homologous antagonist/killer [K14021]
IRF3 (107531880): interferon regulatory factor 3 [K05411]
PSMC1 (107531583): 26S protease regulatory subunit 4 [K03062]
RB1 (107531399): retinoblastoma-associated protein isoform X1 [K06618]
RBL1 (107542095): retinoblastoma-like protein 1 [K04681]
RBL2 (107543484): retinoblastoma-like protein 2 isoform X1 [K16332]
CDKN1B (107525363): cyclin-dependent kinase inhibitor 1B [K06624]
UBR4 (107538392): E3 ubiquitin-protein ligase UBR4 isoform X1 [K10691; EC 2.3.2.27]
JUN (107536966): transcription factor AP-1 [K04448]
CHD4 (107544058): chromodomain-helicase-DNA-binding protein 4 isoform X1 [K11643; EC 5.6.2.-]
HDAC1 (107540819): histone deacetylase 1 [K06067; EC 3.5.1.98]
HDAC2 (107540705): histone deacetylase 2 [K06067; EC 3.5.1.98]
HDAC3 (107531511): histone deacetylase 3 [K11404; EC 3.5.1.98]
HDAC5 (107528897): histone deacetylase 5 isoform X1 [K11406; EC 3.5.1.98]
HDAC4 (107530035): histone deacetylase 4 [K11406; EC 3.5.1.98]
HDAC6 (107541374): histone deacetylase 6 isoform X1 [K11407; EC 3.5.1.98]
HDAC7 (107528220): histone deacetylase 7 isoform X1 [K11408; EC 3.5.1.98]
HDAC8 (107540793): histone deacetylase 8 isoform X1 [K11405; EC 3.5.1.98]
HDAC9 (107540282): histone deacetylase 9 isoform X1 [K11409; EC 3.5.1.98]
HDAC10 (107536052): histone deacetylase 10 isoform X1 [K18671; EC 3.5.1.98]
HDAC11 (107539221): histone deacetylase 11 [K11418; EC 3.5.1.98]
PKM (107528315): pyruvate kinase PKM isoform X1 [K00873; EC 2.7.1.40]
IRF9 (107531724): interferon regulatory factor 9 isoform X1 [K04693]
DNAJA3 (107538285): dnaJ homolog subfamily A member 3, mitochondrial isoform X1 [K09504]
KAT2B (107526406): histone acetyltransferase KAT2B [K06062; EC 2.3.1.48]
KAT2A (107544200): histone acetyltransferase KAT2A [K06062; EC 2.3.1.48]
GTF2A1 (107542646): transcription initiation factor IIA subunit 1 [K03122]
GTF2A1L (107544307): TFIIA-alpha and beta-like factor isoform X1 [K03122]
GTF2A2 (107533756): transcription initiation factor IIA subunit 2 [K03123]
SRF (107536933): serum response factor isoform X1 [K04378]
IKBKG (107544156): NF-kappa-B essential modulator [K07210]
NFKBIA (107526117): NF-kappa-B inhibitor alpha [K04734]
RASA2 (107534703): ras GTPase-activating protein 2 isoform X1 [K08053]
CDC42 (107538414): cell division control protein 42 homolog isoform X1 [K04393]
107540891: cell division control protein 42 homolog [K04393]
RAC1 (107537599): LOW QUALITY PROTEIN: ras-related C3 botulinum toxin substrate 1 [K04392]
RHOA (107529450): transforming protein RhoA [K04513]
SCIN (107541636): adseverin [K05768]
GSN (107537672): gelsolin isoform X1 [K05768]
ACTN4 (107532204): alpha-actinin-4 isoform X1 [K05699]
ACTN1 (107545701): alpha-actinin-1 isoform X1 [K05699]
CDK4 (107546223): cyclin-dependent kinase 4 [K02089; EC 2.7.11.22]
CDKN2B (107541193): cyclin-dependent kinase 4 inhibitor B [K04685]
CHEK1 (107530590): serine/threonine-protein kinase Chk1 [K02216; EC 2.7.11.1]
CDC20 (107542720): cell division cycle protein 20 homolog [K03363]
MAD1L1 (107537043): mitotic spindle assembly checkpoint protein MAD1 [K06679]
VAC14 (107524415): protein VAC14 homolog [K15305]
RANBP1 (107530572): LOW QUALITY PROTEIN: ran-specific GTPase-activating protein [K15306]
POLB (107523911): DNA polymerase beta isoform X1 [K02330; EC 2.7.7.7, 4.2.99.-]
IRF7 (107542325): interferon regulatory factor 7 [K09447]
IL6ST (107527134): interleukin-6 receptor subunit beta isoform X1 [K05060]
107529376: C-C chemokine receptor type 5-like isoform X1 [K04180]
CCR8 (107524337): C-C chemokine receptor type 8 [K04183]
CCR3 (107529374): C-C chemokine receptor type 3 [K04178]
CCR4 (107526430): C-C chemokine receptor type 4 [K04179]
MAPKAPK2 (107538913): MAP kinase-activated protein kinase 2 [K04443; EC 2.7.11.1]
CASP8 (107533931): caspase-8 [K04398; EC 3.4.22.61]
BAD (107539805): bcl2-associated agonist of cell death [K02158]
PMAIP1 (107545406): phorbol-12-myristate-13-acetate-induced protein 1 [K10131]
C3 (107525753): complement C3 [K03990]
107538488: patr class I histocompatibility antigen, A-2 alpha chain-like [K06751]
107538961: saoe class I histocompatibility antigen, A alpha chain-like [K06751]
107525813: saoe class I histocompatibility antigen, A alpha chain-like [K06751]
107546126: LOW QUALITY PROTEIN: BOLA class I histocompatibility antigen, alpha chain BL3-6-like [K06751]
107546127: class I histocompatibility antigen, Gogo-C*0101/C*0102 alpha chain-like [K06751]
107528441: H-2 class I histocompatibility antigen, Q10 alpha chain-like isoform X1 [K06751]

## Related pathways
Basal transcription factors; PPAR signaling pathway; MAPK signaling pathway; Chemokine signaling pathway; NF-kappa B signaling pathway; Cell cycle; p53 signaling pathway; Lysosome; PI3K-Akt signaling pathway; Apoptosis; JAK-STAT signaling pathway; B cell receptor signaling pathway; Regulation of actin cytoskeleton; Hepatitis C; Hepatitis B; Human papillomavirus infection; Human T-cell leukemia virus 1 infection; Kaposi sarcoma-associated herpesvirus infection; Epstein-Barr virus infection
